# Purine metabolism - Thermoleptolyngbya sichuanensis
KEGG pathway theu00230
Organism: Thermoleptolyngbya sichuanensis (Prokaryotes > Bacteria > Cyanobacteriota > Thermoleptolyngbya)
Projected from a reference pathway through KEGG orthologs, so not all of it need apply to this organism.
Class: Metabolism > Nucleotide metabolism

[De novo purine biosynthesis, PRPP + glutamine => IMP (module M00048, complete in this genome)]
(1) 5-Phospho-alpha-D-ribose 1-diphosphate + L-Glutamine => 5-Phosphoribosylamine. 5-Phosphoribosylamine + Diphosphate + L-Glutamate <=> L-Glutamine + 5-Phospho-alpha-D-ribose 1-diphosphate + H2O (R01072, EC 2.4.2.14). Catalysed by amidophosphoribosyltransferase: HPC62_16970.
(2) 5-Phosphoribosylamine => 5'-Phosphoribosylglycinamide. ATP + 5-Phosphoribosylamine + Glycine <=> ADP + Orthophosphate + 5'-Phosphoribosylglycinamide (R04144, EC 6.3.4.13). Catalysed by phosphoribosylamine---glycine ligase: purD (HPC62_01365).
(3) 5'-Phosphoribosylglycinamide => 5'-Phosphoribosyl-N-formylglycinamide. 10-Formyltetrahydrofolate + 5'-Phosphoribosylglycinamide <=> Tetrahydrofolate + 5'-Phosphoribosyl-N-formylglycinamide (R04325, EC 2.1.2.2). Catalysed by phosphoribosylglycinamide formyltransferase 1: HPC62_18065.
(4) 5'-Phosphoribosyl-N-formylglycinamide => 2-(Formamido)-N1-(5'-phosphoribosyl)acetamidine. ATP + 5'-Phosphoribosyl-N-formylglycinamide + L-Glutamine + H2O <=> ADP + Orthophosphate + 2-(Formamido)-N1-(5'-phosphoribosyl)acetamidine + L-Glutamate (R04463, EC 6.3.5.3). Catalysed by phosphoribosylformylglycinamidine synthase subunit PurS: purS (HPC62_22870); phosphoribosylformylglycinamidine synthase subunit PurQ / glutaminase: purQ (HPC62_22865); phosphoribosylformylglycinamidine synthase subunit PurL: purL (HPC62_16965).
(5) 2-(Formamido)-N1-(5'-phosphoribosyl)acetamidine => Aminoimidazole ribotide. ATP + 2-(Formamido)-N1-(5'-phosphoribosyl)acetamidine <=> ADP + Orthophosphate + Aminoimidazole ribotide (R04208, EC 6.3.3.1). Catalysed by phosphoribosylformylglycinamidine cyclo-ligase: HPC62_11250.
(6) Aminoimidazole ribotide => 5-Carboxyamino-1-(5-phospho-D-ribosyl)imidazole. ATP + Aminoimidazole ribotide + HCO3- <=> ADP + Orthophosphate + 5-Carboxyamino-1-(5-phospho-D-ribosyl)imidazole (R07404, EC 6.3.4.18). Catalysed by 5-(carboxyamino)imidazole ribonucleotide synthase: HPC62_10825.
(7) 5-Carboxyamino-1-(5-phospho-D-ribosyl)imidazole <=> 1-(5-Phospho-D-ribosyl)-5-amino-4-imidazolecarboxylate (R07405, EC 5.4.99.18). Catalysed by 5-(carboxyamino)imidazole ribonucleotide mutase: purE (HPC62_18260).
(8) 1-(5-Phospho-D-ribosyl)-5-amino-4-imidazolecarboxylate <=> 1-(5'-Phosphoribosyl)-5-amino-4-(N-succinocarboxamide)-imidazole. ATP + 1-(5-Phospho-D-ribosyl)-5-amino-4-imidazolecarboxylate + L-Aspartate <=> ADP + Orthophosphate + 1-(5'-Phosphoribosyl)-5-amino-4-(N-succinocarboxamide)-imidazole (R04591, EC 6.3.2.6). Catalysed by phosphoribosylaminoimidazole-succinocarboxamide synthase: HPC62_12445.
(9) 1-(5'-Phosphoribosyl)-5-amino-4-(N-succinocarboxamide)-imidazole <=> 1-(5'-Phosphoribosyl)-5-amino-4-imidazolecarboxamide. 1-(5'-Phosphoribosyl)-5-amino-4-(N-succinocarboxamide)-imidazole <=> Fumarate + 1-(5'-Phosphoribosyl)-5-amino-4-imidazolecarboxamide (R04559, EC 4.3.2.2). Catalysed by adenylosuccinate lyase: HPC62_11260.
(10) 1-(5'-Phosphoribosyl)-5-amino-4-imidazolecarboxamide => 1-(5'-Phosphoribosyl)-5-formamido-4-imidazolecarboxamide. 10-Formyltetrahydrofolate + 1-(5'-Phosphoribosyl)-5-amino-4-imidazolecarboxamide <=> Tetrahydrofolate + 1-(5'-Phosphoribosyl)-5-formamido-4-imidazolecarboxamide (R04560, EC 2.1.2.3). Catalysed by phosphoribosylaminoimidazolecarboxamide formyltransferase / IMP cyclohydrolase: purH (HPC62_03400).
(11) 1-(5'-Phosphoribosyl)-5-formamido-4-imidazolecarboxamide <=> IMP. IMP + H2O <=> 1-(5'-Phosphoribosyl)-5-formamido-4-imidazolecarboxamide (R01127, EC 3.5.4.10). Catalysed by phosphoribosylaminoimidazolecarboxamide formyltransferase / IMP cyclohydrolase: purH.

[Adenine ribonucleotide degradation, AMP => Urate (module M00958, complete in this genome)]
(1) AMP => IMP. Reaction R00181. No gene is listed for this step.
(2) IMP => Inosine. IMP + H2O <=> Inosine + Orthophosphate (R01126, EC 3.1.3.5). Catalysed by 5'/3'-nucleotidase: surE (HPC62_00390), surE (HPC62_10395); 5'-nucleotidase / UDP-sugar diphosphatase: HPC62_22075.
(3) From the substrate of step 1: AMP => Adenosine. AMP + H2O <=> Adenosine + Orthophosphate (R00183, EC 3.1.3.5). Catalysed by 5'/3'-nucleotidase: surE; 5'-nucleotidase / UDP-sugar diphosphatase: HPC62_22075.
(4) Adenosine => Inosine. Adenosine + H2O <=> Inosine + Ammonia (R01560, EC 3.5.4.4). Catalysed by adenosine deaminase: HPC62_03375; purine-nucleoside/S-methyl-5'-thioadenosine phosphorylase / adenosine deaminase: pgeF (HPC62_09525).
(5) Inosine <=> Hypoxanthine. Inosine + Orthophosphate <=> Hypoxanthine + alpha-D-Ribose 1-phosphate (R01863, EC 2.4.2.1). Catalysed by purine-nucleoside/S-methyl-5'-thioadenosine phosphorylase / adenosine deaminase: pgeF.
(6) Hypoxanthine => Xanthine. Hypoxanthine + NAD+ + H2O <=> Xanthine + NADH + H+ (R01768, EC 1.17.1.4). Catalysed by xanthine dehydrogenase small subunit: xdhA (HPC62_05820); xanthine dehydrogenase large subunit: xdhB (HPC62_05815).
(7) Xanthine => Urate. Xanthine + NAD+ + H2O <=> Urate + NADH + H+ (R02103, EC 1.17.1.4). Catalysed by xanthine dehydrogenase small subunit: xdhA; xanthine dehydrogenase large subunit: xdhB.

[Guanine ribonucleotide biosynthesis, IMP => GDP,GTP (module M00050, complete in this genome)]
(1) IMP => Xanthosine 5'-phosphate. IMP + NAD+ + H2O <=> Xanthosine 5'-phosphate + NADH + H+ (R01130, EC 1.1.1.205). Catalysed by IMP dehydrogenase: HPC62_02940.
(2) Xanthosine 5'-phosphate => GMP. ATP + Xanthosine 5'-phosphate + Ammonia <=> AMP + Diphosphate + GMP (R01230, EC 6.3.5.2). Catalysed by GMP synthase (glutamine-hydrolysing): guaA (HPC62_04305). Alternatively: ATP + Xanthosine 5'-phosphate + L-Glutamine + H2O <=> AMP + Diphosphate + GMP + L-Glutamate (R01231, EC 6.3.5.2). Catalysed by GMP synthase (glutamine-hydrolysing): guaA.
(3) GMP <=> GDP. ATP + GMP <=> ADP + GDP (R00332, EC 2.7.4.8). Catalysed by guanylate kinase: gmk (HPC62_02685).
(4) GDP <=> GTP. ATP + GDP <=> ADP + GTP (R00330, EC 2.7.4.6). Catalysed by nucleoside-diphosphate kinase: ndk (HPC62_05500).

[Adenine ribonucleotide biosynthesis, IMP => ADP,ATP (module M00049, complete in this genome)]
(1) IMP => N6-(1,2-Dicarboxyethyl)-AMP. GTP + IMP + L-Aspartate <=> GDP + Orthophosphate + N6-(1,2-Dicarboxyethyl)-AMP (R01135, EC 6.3.4.4). Catalysed by adenylosuccinate synthase: HPC62_03370.
(2) N6-(1,2-Dicarboxyethyl)-AMP => AMP. N6-(1,2-Dicarboxyethyl)-AMP <=> Fumarate + AMP (R01083, EC 4.3.2.2). Catalysed by adenylosuccinate lyase: HPC62_11260.
(3) AMP <=> ADP. ATP + AMP <=> 2 ADP (R00127, EC 2.7.4.3). Catalysed by adenylate kinase: HPC62_21390.
(4) ADP <=> ATP. ATP + NDP <=> ADP + Nucleoside triphosphate (R00331, EC 2.7.4.6). Catalysed by nucleoside-diphosphate kinase: ndk.

[Guanine ribonucleotide degradation, GMP => Urate (module M00959, complete in this genome)]
(1) GMP => Guanosine. GMP + H2O <=> Guanosine + Orthophosphate (R01227, EC 3.1.3.5). Catalysed by 5'/3'-nucleotidase: surE; 5'-nucleotidase / UDP-sugar diphosphatase: HPC62_22075.
(2) Guanosine <=> Guanine. Guanosine + Orthophosphate <=> Guanine + alpha-D-Ribose 1-phosphate (R02147, EC 2.4.2.1). Catalysed by purine-nucleoside/S-methyl-5'-thioadenosine phosphorylase / adenosine deaminase: pgeF.
(3) Guanine => Xanthine. Guanine + H2O <=> Xanthine + Ammonia (R01676, EC 3.5.4.3). Catalysed by guanine deaminase: guaD (HPC62_06865).
(4) Xanthine => Urate. Reaction R02103 (xdhA, xdhB), as in step 7 of module M00958.

[Purine degradation, xanthine => urea (module M00546, partly present)]
(1) Xanthine => Urate. Reaction R02103 (xdhA, xdhB), as in step 7 of module M00958.
(2) Urate => 5-Hydroxyisourate. Urate + NADH + H+ + Oxygen <=> 5-Hydroxyisourate + NAD+ + H2O (R09514, EC 1.14.13.113). Catalysed by FAD-dependent urate hydroxylase: hpxO (HPC62_18695).
(3) 5-Hydroxyisourate => 5-Hydroxy-2-oxo-4-ureido-2,5-dihydro-1H-imidazole-5-carboxylate. 5-Hydroxyisourate + H2O <=> 5-Hydroxy-2-oxo-4-ureido-2,5-dihydro-1H-imidazole-5-carboxylate (R06601, EC 3.5.2.17). Catalysed by 5-hydroxyisourate hydrolase: uraH (HPC62_18700).
(4) 5-Hydroxy-2-oxo-4-ureido-2,5-dihydro-1H-imidazole-5-carboxylate => (S)-Allantoin. 5-Hydroxy-2-oxo-4-ureido-2,5-dihydro-1H-imidazole-5-carboxylate <=> (S)-Allantoin + CO2 (R06604, EC 4.1.1.97). Catalysed by 2-oxo-4-hydroxy-4-carboxy-5-ureidoimidazoline decarboxylase: uraD (HPC62_17495).
(5) (S)-Allantoin <=> Allantoate. (S)-Allantoin + H2O <=> Allantoate (R02425, EC 3.5.2.5). Catalysed by allantoinase: puuE (HPC62_20020).
(6) Allantoate <=> Urea. Reaction R02422. No gene is listed for this step.

[Further reactions]
* D-Ribose 5-phosphate => 5-Phospho-alpha-D-ribose 1-diphosphate. ATP + D-Ribose 5-phosphate <=> AMP + 5-Phospho-alpha-D-ribose 1-diphosphate (R01049, EC 2.7.6.1). Catalysed by ribose-phosphate pyrophosphokinase: HPC62_00625.
* 1-(5'-Phosphoribosyl)-5-amino-4-imidazolecarboxamide <=> 5-Amino-4-imidazolecarboxyamide. 1-(5'-Phosphoribosyl)-5-amino-4-imidazolecarboxamide + Diphosphate <=> 5-Amino-4-imidazolecarboxyamide + 5-Phospho-alpha-D-ribose 1-diphosphate (R04378, EC 2.4.2.7). Catalysed by adenine phosphoribosyltransferase: HPC62_03780.
* dAMP <=> dADP. ATP + dAMP <=> ADP + dADP (R01547, EC 2.7.4.3). Catalysed by adenylate kinase: HPC62_21390.
* dADP <=> dATP. ATP + dADP <=> ADP + dATP (R01137, EC 2.7.4.6). Catalysed by nucleoside-diphosphate kinase: ndk.
* dAMP <=> Deoxyadenosine. dAMP + H2O <=> Deoxyadenosine + Orthophosphate (R02088, EC 3.1.3.5). Catalysed by 5'/3'-nucleotidase: surE; 5'-nucleotidase / UDP-sugar diphosphatase: HPC62_22075.
* Deoxyadenosine => Deoxyinosine. Deoxyadenosine + H2O <=> Deoxyinosine + Ammonia (R02556, EC 3.5.4.4). Catalysed by adenosine deaminase: HPC62_03375.
* AMP <=> Adenine. AMP + Diphosphate <=> Adenine + 5-Phospho-alpha-D-ribose 1-diphosphate (R00190, EC 2.4.2.7). Catalysed by adenine phosphoribosyltransferase: HPC62_03780.
* Adenosine <=> Adenine. Adenosine + Orthophosphate <=> Adenine + alpha-D-Ribose 1-phosphate (R01561, EC 2.4.2.1). Catalysed by purine-nucleoside/S-methyl-5'-thioadenosine phosphorylase / adenosine deaminase: pgeF.
* Xanthosine 5'-phosphate => Xanthosine. Xanthosine 5'-phosphate + H2O <=> Xanthosine + Orthophosphate (R02719, EC 3.1.3.5). Catalysed by 5'/3'-nucleotidase: surE; 5'-nucleotidase / UDP-sugar diphosphatase: HPC62_22075.
* (S)-Allantoin <=> (R)(-)-Allantoin (R03925, EC 5.1.99.3). Catalysed by allantoin racemase: HPC62_06285.
* Urea => HCO3- + Ammonia. Urea + 2 H2O <=> HCO3- + 2 Ammonia (R13420, EC 3.5.1.5). Catalysed by urease subunit alpha: ureC (HPC62_08855); urease subunit beta: HPC62_16790; urease subunit gamma: ureA (HPC62_16795).
* P1,P4-Bis(5'-adenosyl)tetraphosphate => ATP. P1,P4-Bis(5'-adenosyl)tetraphosphate + H2O <=> ATP + AMP (R00184, EC 3.6.1.17). Catalysed by bis(5'-nucleosidyl)-tetraphosphatase: HPC62_16340.
* ATP => 3',5'-Cyclic AMP. ATP <=> 3',5'-Cyclic AMP + Diphosphate (R00089, EC 4.6.1.1). Catalysed by adenylate cyclase: HPC62_00130, HPC62_02885, HPC62_03255, HPC62_04025, HPC62_08370, HPC62_11400, HPC62_12970, HPC62_17465, HPC62_20570, HPC62_20925.
* 3',5'-Cyclic AMP => AMP. 3',5'-Cyclic AMP + H2O <=> AMP (R00191, EC 3.1.4.53). Catalysed by 3',5'-cyclic-AMP phosphodiesterase: cpdA (HPC62_01560).
* ATP => dATP. dATP + Thioredoxin disulfide + H2O <=> ATP + Thioredoxin (R02014, EC 1.17.4.2). Catalysed by ribonucleotide reductase, class II: nrdJ (HPC62_16675).
* dGDP <=> dGTP. ATP + dGDP <=> ADP + dGTP (R01857, EC 2.7.4.6). Catalysed by nucleoside-diphosphate kinase: ndk.
* dGTP => dGMP. dGTP + H2O <=> dGMP + Diphosphate (R01855, EC 3.6.1.-). Catalysed by XTP/dITP diphosphohydrolase: rdgB (HPC62_15520).
* dGMP <=> Deoxyguanosine. dGMP + H2O <=> Deoxyguanosine + Orthophosphate (R01968, EC 3.1.3.5). Catalysed by 5'/3'-nucleotidase: surE; 5'-nucleotidase / UDP-sugar diphosphatase: HPC62_22075.
* dGMP <=> dGDP. ATP + dGMP <=> ADP + dGDP (R02090, EC 2.7.4.8). Catalysed by guanylate kinase: gmk.
* N6-Succino-2-amino-2'-deoxyadenylate => dZMP. N6-Succino-2-amino-2'-deoxyadenylate <=> dZMP + Fumarate (R12851, EC 4.3.2.2). Catalysed by adenylosuccinate lyase: HPC62_11260.
* dZMP => dZDP. dZMP + ATP <=> dZDP + ADP (R12852, EC 2.7.4.8). Catalysed by guanylate kinase: gmk.
* dZDP => dZTP. dZDP + ATP <=> dZTP + ADP (R12853, EC 2.7.4.6). Catalysed by nucleoside-diphosphate kinase: ndk.
* GTP => Guanosine 3'-diphosphate 5'-triphosphate. ATP + GTP <=> AMP + Guanosine 3'-diphosphate 5'-triphosphate (R00429, EC 2.7.6.5). Catalysed by GTP diphosphokinase / guanosine-3',5'-bis(diphosphate) 3'-diphosphatase: HPC62_00865, HPC62_21900.
* Guanosine 3'-diphosphate 5'-triphosphate <=> Guanosine 3',5'-bis(diphosphate). Guanosine 3'-diphosphate 5'-triphosphate + H2O <=> Guanosine 3',5'-bis(diphosphate) + Orthophosphate (R03409, EC 3.6.1.11, 3.6.1.40). Catalysed by exopolyphosphatase / guanosine-5'-triphosphate,3'-diphosphate pyrophosphatase: HPC62_03080.
* Guanosine 3',5'-bis(diphosphate) <=> GDP. Guanosine 3',5'-bis(diphosphate) + H2O <=> GDP + Diphosphate (R00336, EC 3.1.7.2). Catalysed by GTP diphosphokinase / guanosine-3',5'-bis(diphosphate) 3'-diphosphatase: HPC62_00865, HPC62_21900.
* GTP => 3',5'-Cyclic GMP. GTP <=> 3',5'-Cyclic GMP + Diphosphate (R00434, EC 4.6.1.1). Catalysed by adenylate cyclase: HPC62_00130, HPC62_02885, HPC62_03255, HPC62_04025, HPC62_08370, HPC62_11400, HPC62_12970, HPC62_17465, HPC62_20570, HPC62_20925.
* GTP => P1,P4-Bis(5'-guanosyl) tetraphosphate. P1,P4-Bis(5'-guanosyl) tetraphosphate + H2O <=> GTP + GMP (R01232, EC 3.6.1.17). Catalysed by bis(5'-nucleosidyl)-tetraphosphatase: HPC62_16340.
* GTP => dGTP. dGTP + Thioredoxin disulfide + H2O <=> GTP + Thioredoxin (R02020, EC 1.17.4.2). Catalysed by ribonucleotide reductase, class II: nrdJ.
* IDP <=> ITP. ATP + IDP <=> ADP + ITP (R00722, EC 2.7.4.6). Catalysed by nucleoside-diphosphate kinase: ndk.
* ITP => IMP. ITP + H2O <=> IMP + Diphosphate (R00720, EC 3.6.1.66). Catalysed by XTP/dITP diphosphohydrolase: rdgB.
* ADP-ribose => D-Ribose 5-phosphate. ADP-ribose + H2O <=> AMP + D-Ribose 5-phosphate (R01054, EC 3.6.1.13, 3.6.1.-). Catalysed by ADP-ribose diphosphatase: HPC62_13780.
* alpha-D-Ribose 1-phosphate <=> D-Ribose 5-phosphate (R01057, EC 5.4.2.2). Catalysed by phosphoglucomutase: HPC62_15660.
* P1,P4-Bis(5'-xanthosyl) tetraphosphate => XTP. P1,P4-Bis(5'-xanthosyl) tetraphosphate + H2O <=> XTP + Xanthosine 5'-phosphate (R02805, EC 3.6.1.17). Catalysed by bis(5'-nucleosidyl)-tetraphosphatase: HPC62_16340.
* XTP => Xanthosine 5'-phosphate. XTP + H2O <=> Xanthosine 5'-phosphate + Diphosphate (R02720, EC 3.6.1.66). Catalysed by XTP/dITP diphosphohydrolase: rdgB.
* dIDP <=> dITP. ATP + dIDP <=> ADP + dITP (R03530, EC 2.7.4.6). Catalysed by nucleoside-diphosphate kinase: ndk.
* dITP => 2'-Deoxyinosine 5'-phosphate. dITP + H2O <=> 2'-Deoxyinosine 5'-phosphate + Diphosphate (R03531, EC 3.6.1.66). Catalysed by XTP/dITP diphosphohydrolase: rdgB.
* 3'-AMP => Adenosine. 3'-AMP + H2O <=> Adenosine + Orthophosphate (R01562, EC 3.1.3.6). Catalysed by 5'/3'-nucleotidase: surE.
* Guanosine 3'-phosphate => Guanosine. Guanosine 3'-phosphate + H2O <=> Guanosine + Orthophosphate (R02148, EC 3.1.3.6). Catalysed by 5'/3'-nucleotidase: surE.
* Sulfate => Adenylyl sulfate. ATP + Sulfate <=> Diphosphate + Adenylyl sulfate (R00529, EC 2.7.7.4). Catalysed by sulfate adenylyltransferase: sat (HPC62_03155).
* Adenylyl sulfate => 3'-Phosphoadenylyl sulfate. ATP + Adenylyl sulfate <=> ADP + 3'-Phosphoadenylyl sulfate (R00509, EC 2.7.1.25). Catalysed by adenylylsulfate kinase: cysC (HPC62_13710).

[Modules complete in this genome]
* De novo purine biosynthesis, PRPP + glutamine => IMP (M00048)
* Adenine ribonucleotide biosynthesis, IMP => ADP,ATP (M00049)
* Guanine ribonucleotide biosynthesis, IMP => GDP,GTP (M00050)
* PRPP biosynthesis, ribose-5P => PRPP (M00005)
* Guanine ribonucleotide degradation, GMP => Urate (M00959)
* Adenine ribonucleotide degradation, AMP => Urate (M00958)
